A KEGG organism pathway
Organism: Pseudoalteromonas arctica (Prokaryotes > Bacteria > other Gammaproteobacteria > Pseudoalteromonas)
The steps and any description are KEGG's general ones. This genome's genes are matched to them by orthology.

## Interactions and regulation (reference wiring, genes placed by orthology)
C18G peptide activates phoQ.
phoQ activates phoP.
dppA binds dppB.
cpxA activates cpxR.
cpxR induces expression of amiA, dsbA and PARC_b0519 [PPIA]/PARC_a2996 [PPIA].
dppD binds dppB.
dppF binds dppC.
acrA/PARC_a0962 [acrA] binds acrB.
The complex of acrA/PARC_a0962 [acrA] + acrB binds tolC.
lpxA activates KDO2-lipid A.

## Genes
phoQ (PARC_a1659): two-component system, OmpR family, sensor histidine kinase PhoQ [K07637; EC 2.7.13.3]
phoP (PARC_a1660): two-component system, OmpR family, response regulator PhoP [K07660]
eptA (PARC_a0362): phosphoethanolamine transferase [K03760; EC 2.7.8.43]
eptA (PARC_p0107): phosphoethanolamine transferase [K03760; EC 2.7.8.43]
dppA (PARC_a1225): dipeptide transport system substrate-binding protein [K19226]
dppB (PARC_a1224): dipeptide transport system permease protein [K19227]
dppC (PARC_a1223): dipeptide transport system permease protein [K19228]
dppD (PARC_a1222): dipeptide transport system ATP-binding protein [K19229]
dppF (PARC_a1221): dipeptide transport system ATP-binding protein [K19230]
cpxA (PARC_a3523): two-component system, OmpR family, sensor histidine kinase CpxA [K07640; EC 2.7.13.3]
cpxR (PARC_a3522): two-component system, OmpR family, response regulator CpxR [K07662]
amiA (PARC_a3642): N-acetylmuramoyl-L-alanine amidase [K01448; EC 3.5.1.28]
dsbA (PARC_a0344): thiol:disulfide interchange protein DsbA [K03673; EC 1.8.4.15]
dsbA (PARC_a0345): thiol:disulfide interchange protein DsbA [K03673; EC 1.8.4.15]
PARC_b0519: hypothetical protein [K03767; EC 5.2.1.8]
PARC_a2996: peptidyl-prolyl cis-trans isomerase A (cyclophilin A) [K03767; EC 5.2.1.8]
acrA (PARC_b0489): membrane fusion protein [K03585]
PARC_a0962: hypothetical protein [K03585]
acrB (PARC_b0491): multidrug efflux pump [K18138]
acrB (PARC_a0961): multidrug efflux pump [K18138]
tolC (PARC_a3396): outer membrane channel protein [K12340]
lpxA (PARC_a1255): UDP-N-acetylglucosamine acyltransferase [K00677; EC 2.3.1.129]

Name of this pathway: Cationic antimicrobial peptide (CAMP) resistance - Pseudoalteromonas arctica
KEGG pathway part01503
Class: Human Diseases > Drug resistance: antimicrobial

Cationic antimicrobial peptides (CAMPs) play an important role in host defense against microbial infection and are key components of the innate immune response. These are found among all classes of life ranging from prokaryotes to humans. In addition to the natural peptides, thousands of synthetic variants have been produced. CAMPs weaken the integrity of the bacterial inner and outer membranes and subsequently kill bacterial cells. On the other hand, bacteria have developed a number of mechanisms against CAMPs. These resistance mechanisms include decreased affinity to CAMPs by substitution of anionic cell surface constituents with cationic molecules; biosynthesis and crosslinking of cell envelope components; external trapping mechanisms that bind or neutralize the CAMPs by direct secretion of proteins, or the release of CAMPs binding molecules from the host cell surface; membrane efflux pumps; and production of peptidases.
